Organism: Emiliania huxleyi CCMP1516. Proteins placed by automatic annotation (unreviewed entries).

Sub-pathway: N-formimidoyl-L-glutamate from L-histidine
Step 1 of 3: histidine ammonia-lyase (EC 4.3.1.3). Genes: EMIHUDRAFT_69043 (A0A0D3I0S8)
  L-histidine = trans-urocanate + NH4(+) [RHEA:21232]

Pathway: L-histidine degradation into L-glutamate (amino-acid degradation) in Emiliania huxleyi CCMP1516.
